Protein ubiquitination in Branchiostoma belcheri

Class: Protein modification. Proteins placed by automatic annotation (unreviewed entries).

Member: small monomeric GTPase (EC 3.6.5.2). Genes: LOC109463301 (A0A6P4Y9V8)
  GTP + H2O = GDP + phosphate + H(+) [RHEA:19669]
Member: non-specific serine/threonine protein kinase (EC 2.7.11.1). Genes: LOC109477388 (A0A6P4ZJR5)
  L-threonyl-[protein] + ATP = O-phospho-L-threonyl-[protein] + ADP + H(+) [RHEA:46608]
  L-seryl-[protein] + ATP = O-phospho-L-seryl-[protein] + ADP + H(+) [RHEA:17989]
Other members. Genes: A2TK70, LOC109461892 (A0A6P4XBS0), LOC109462209 (A0A6P4XCN4), LOC109463076 (A0A6P4XFP3), LOC109465714 (A0A6P4XPN5), LOC109465710 (A0A6P4XPP1), LOC109461571 (A0A6P4XS25), LOC109462965 (A0A6P4XSU6), LOC109463184 (A0A6P4XTP1), LOC109466919 (A0A6P4XUQ0), LOC109467269 (A0A6P4XVV3), LOC109464151 (A0A6P4XX22), LOC109468034 (A0A6P4XYV5), LOC109468764 (A0A6P4Y164), LOC109466502 (A0A6P4Y5R9), LOC109465295 (A0A6P4Y6S2), LOC109465717 (A0A6P4Y8P3), LOC109465892 (A0A6P4Y9E2), LOC109471000 (A0A6P4Y9H8), LOC109467629 (A0A6P4Y9S6), LOC109467846 (A0A6P4YAK3), LOC109461893 (A0A6P4YAT8), LOC109463313 (A0A6P4YFA0), LOC109469260 (A0A6P4YFT5), LOC109472777 (A0A6P4YG34), LOC109465308 (A0A6P4YH12), LOC109464176 (A0A6P4YI31), LOC109474280 (A0A6P4YKX3), LOC109471084 (A0A6P4YN83), LOC109465893 (A0A6P4YP26), LOC109469566 (A0A6P4YPP9), LOC109467274 (A0A6P4YQ38), LOC109466182 (A0A6P4YQB6), LOC109475512 (A0A6P4YQI7), LOC109466997 (A0A6P4YT40), LOC109467064 (A0A6P4YTC5), LOC109468097 (A0A6P4YTE4), LOC109476827 (A0A6P4YVM9), LOC109477170 (A0A6P4YWR3), LOC109469303 (A0A6P4YX68), LOC109477297 (A0A6P4YX74), LOC109473492 (A0A6P4YX99), LOC109477530 (A0A6P4YYE8), LOC109468554 (A0A6P4YYI0), LOC109473819 (A0A6P4YYV2), LOC109471901 (A0A6P4YYZ0), LOC109477763 (A0A6P4YZE0), LOC109474097 (A0A6P4YZZ7), LOC109478057 (A0A6P4Z0Y7), LOC109469322 (A0A6P4Z1D5), LOC109474745 (A0A6P4Z297), LOC109470763 (A0A6P4Z2U7), LOC109469778 (A0A6P4Z327), LOC109478787 (A0A6P4Z3P2), LOC109473234 (A0A6P4Z3Z7), LOC109473552 (A0A6P4Z4Z1), LOC109479244 (A0A6P4Z5I4), LOC109473675 (A0A6P4Z5J7), LOC109475774 (A0A6P4Z638), LOC109479791 (A0A6P4Z7H2), LOC109470930 (A0A6P4Z7H7), LOC109480704 (A0A6P4ZAV1), LOC109480888 (A0A6P4ZBP8), LOC109477396 (A0A6P4ZC18), LOC109477542 (A0A6P4ZCL3), LOC109481387 (A0A6P4ZDY5), LOC109473934 (A0A6P4ZF01), LOC109473968 (A0A6P4ZF47), LOC109473167 (A0A6P4ZG13), LOC109478978 (A0A6P4ZHW2), LOC109479140 (A0A6P4ZIK0), LOC109482673 (A0A6P4ZIL7), LOC109483137 (A0A6P4ZKH2), LOC109483593 (A0A6P4ZLX0), LOC109480703 (A0A6P4ZNU9), LOC109480785 (A0A6P4ZP87), LOC109475479 (A0A6P4ZPS2), LOC109476644 (A0A6P4ZQI5), LOC109484740 (A0A6P4ZR23), LOC109479372 (A0A6P4ZS22), LOC109479915 (A0A6P4ZTV5), LOC109477541 (A0A6P4ZTY8), LOC109482136 (A0A6P4ZU38), LOC109477639 (A0A6P4ZUB7), LOC109480010 (A0A6P4ZUD9), LOC109476900 (A0A6P4ZV47), LOC109476975 (A0A6P4ZVB4), LOC109486156 (A0A6P4ZW57), LOC109482762 (A0A6P4ZW61), LOC109477250 (A0A6P4ZW84), LOC109480661 (A0A6P4ZWR1), LOC109477533 (A0A6P4ZXR0), LOC109480975 (A0A6P4ZY49), LOC109478716 (A0A6P4ZYD3), LOC109483707 (A0A6P4ZZA8), LOC109486976 (A0A6P4ZZC0), LOC109481404 (A0A6P4ZZQ1), LOC109483959 (A0A6P5A099), LOC109484242 (A0A6P5A1B1), LOC109482343 (A0A6P5A2K9), LOC109488307 (A0A6P5A494), LOC109485724 (A0A6P5A5Z8), LOC109486174 (A0A6P5A7B2), LOC109486806 (A0A6P5A9J0), LOC109482199 (A0A6P5AAS9), LOC109488076 (A0A6P5ADI8), LOC109485315 (A0A6P5ADM3), LOC109485614 (A0A6P5AEV5), LOC109486498 (A0A6P5AHW1), LOC109484651 (A0A6P5AKE5), LOC109487224 (A0A6P5AKJ8), LOC109484749 (A0A6P5AKS1), LOC109483957 (A0A6P5AKW4), LOC109485269 (A0A6P5AQL0), LOC109486858 (A0A6P5ATB5), LOC109486236 (A0A6P5AU67), LOC109487612 (A0A6P5AYI2)
